A KEGG organism pathway
Organism: Chitinophaga filiformis (Prokaryotes > Bacteria > Bacteroidota > Chitinophaga)
Projected from a reference pathway through KEGG orthologs, so not all of it need apply to this organism.

## Reaction sequence 1
1) Acetyl-[acyl-carrier protein] + Malonyl-[acyl-carrier protein] => Acetoacetyl-[acp]. Acetyl-[acyl-carrier protein] + Malonyl-[acyl-carrier protein] <=> Acetoacetyl-[acp] + CO2 + Acyl-carrier protein (R04355, EC 2.3.1.179, 2.3.1.41). Catalysed by 3-oxoacyl-[acyl-carrier-protein] synthase I: MYF79_14840, MYF79_29925, MYF79_09230, MYF79_09260, MYF79_09285; 3-oxoacyl-[acyl-carrier-protein] synthase II: fabF (MYF79_15185), fabF (MYF79_00880), fabF (MYF79_01880).
2) Acetoacetyl-[acp] <=> (3R)-3-Hydroxybutanoyl-[acyl-carrier protein]. (3R)-3-Hydroxybutanoyl-[acyl-carrier protein] + NADP+ <=> Acetoacetyl-[acp] + NADPH + H+ (R04533, EC 1.1.1.100). Catalysed by 3-oxoacyl-[acyl-carrier protein] reductase: MYF79_17925, MYF79_22105, MYF79_24455, MYF79_00765, MYF79_00770, MYF79_00830, fabG (MYF79_04325), MYF79_07345, fabG (MYF79_09225).
3) (3R)-3-Hydroxybutanoyl-[acyl-carrier protein] <=> But-2-enoyl-[acyl-carrier protein]. (3R)-3-Hydroxybutanoyl-[acyl-carrier protein] <=> But-2-enoyl-[acyl-carrier protein] + H2O (R04428, EC 4.2.1.59). Catalysed by 3-hydroxyacyl-[acyl-carrier-protein] dehydratase: MYF79_14835, MYF79_09310; UDP-3-O-[3-hydroxymyristoyl] N-acetylglucosamine deacetylase / 3-hydroxyacyl-[acyl-carrier-protein] dehydratase: MYF79_06405.
4) But-2-enoyl-[acyl-carrier protein] <=> Butyryl-[acp]. Butyryl-[acp] + NAD+ <=> But-2-enoyl-[acyl-carrier protein] + NADH + H+ (R04429, EC 1.3.1.9). Catalysed by enoyl-[acyl-carrier protein] reductase I: MYF79_30145; enoyl-[acyl-carrier protein] reductase II: MYF79_32360. Alternatively: Butyryl-[acp] + NADP+ <=> But-2-enoyl-[acyl-carrier protein] + NADPH + H+ (R04430, EC 1.3.1.10). Catalysed by enoyl-[acyl-carrier protein] reductase I: MYF79_30145.
5) Butyryl-[acp] + Malonyl-[acyl-carrier protein] => 3-Oxohexanoyl-[acp]. Butyryl-[acp] + Malonyl-[acyl-carrier protein] <=> 3-Oxohexanoyl-[acp] + CO2 + Acyl-carrier protein (R04952, EC 2.3.1.179, 2.3.1.41). Catalysed by 3-oxoacyl-[acyl-carrier-protein] synthase I: MYF79_14840, MYF79_29925, MYF79_09230, MYF79_09260, MYF79_09285; 3-oxoacyl-[acyl-carrier-protein] synthase II: fabF.
6) 3-Oxohexanoyl-[acp] <=> (3R)-3-Hydroxyhexanoyl-[acyl-carrier protein]. (3R)-3-Hydroxyhexanoyl-[acyl-carrier protein] + NADP+ <=> 3-Oxohexanoyl-[acp] + NADPH + H+ (R04953, EC 1.1.1.100). Catalysed by 3-oxoacyl-[acyl-carrier protein] reductase: MYF79_17925, MYF79_22105, MYF79_24455, MYF79_00765, MYF79_00770, MYF79_00830, fabG, MYF79_07345.
7) (3R)-3-Hydroxyhexanoyl-[acyl-carrier protein] <=> trans-Hex-2-enoyl-[acp]. (3R)-3-Hydroxyhexanoyl-[acyl-carrier protein] <=> trans-Hex-2-enoyl-[acp] + H2O (R04954, EC 4.2.1.59). Catalysed by 3-hydroxyacyl-[acyl-carrier-protein] dehydratase: MYF79_14835, MYF79_09310; UDP-3-O-[3-hydroxymyristoyl] N-acetylglucosamine deacetylase / 3-hydroxyacyl-[acyl-carrier-protein] dehydratase: MYF79_06405.
8) trans-Hex-2-enoyl-[acp] <=> Hexanoyl-[acp]. Hexanoyl-[acp] + NAD+ <=> trans-Hex-2-enoyl-[acp] + NADH + H+ (R04955, EC 1.3.1.9). Catalysed by enoyl-[acyl-carrier protein] reductase I: MYF79_30145; enoyl-[acyl-carrier protein] reductase II: MYF79_32360. Alternatively: Hexanoyl-[acp] + NADP+ <=> trans-Hex-2-enoyl-[acp] + NADPH + H+ (R04956, EC 1.3.1.10). Catalysed by enoyl-[acyl-carrier protein] reductase I: MYF79_30145.
9) Hexanoyl-[acp] + Malonyl-[acyl-carrier protein] => 3-Oxooctanoyl-[acp]. Hexanoyl-[acp] + Malonyl-[acyl-carrier protein] <=> 3-Oxooctanoyl-[acp] + CO2 + Acyl-carrier protein (R04957, EC 2.3.1.179, 2.3.1.41). Catalysed by 3-oxoacyl-[acyl-carrier-protein] synthase I: MYF79_14840, MYF79_29925, MYF79_09230, MYF79_09260, MYF79_09285; 3-oxoacyl-[acyl-carrier-protein] synthase II: fabF.
10) 3-Oxooctanoyl-[acp] <=> (3R)-3-Hydroxyoctanoyl-[acyl-carrier protein]. (3R)-3-Hydroxyoctanoyl-[acyl-carrier protein] + NADP+ <=> 3-Oxooctanoyl-[acp] + NADPH + H+ (R04536, EC 1.1.1.100). Catalysed by 3-oxoacyl-[acyl-carrier protein] reductase: MYF79_17925, MYF79_22105, MYF79_24455, MYF79_00765, MYF79_00770, MYF79_00830, fabG, MYF79_07345.
11) (3R)-3-Hydroxyoctanoyl-[acyl-carrier protein] <=> trans-Oct-2-enoyl-[acp]. (3R)-3-Hydroxyoctanoyl-[acyl-carrier protein] <=> trans-Oct-2-enoyl-[acp] + H2O (R04537, EC 4.2.1.59). Catalysed by 3-hydroxyacyl-[acyl-carrier-protein] dehydratase: MYF79_14835, MYF79_09310; UDP-3-O-[3-hydroxymyristoyl] N-acetylglucosamine deacetylase / 3-hydroxyacyl-[acyl-carrier-protein] dehydratase: MYF79_06405.
12) trans-Oct-2-enoyl-[acp] <=> Octanoyl-[acp]. Octanoyl-[acp] + NAD+ <=> trans-Oct-2-enoyl-[acp] + NADH + H+ (R04958, EC 1.3.1.9). Catalysed by enoyl-[acyl-carrier protein] reductase I: MYF79_30145; enoyl-[acyl-carrier protein] reductase II: MYF79_32360. Alternatively: Octanoyl-[acp] + NADP+ <=> trans-Oct-2-enoyl-[acp] + NADPH + H+ (R04959, EC 1.3.1.10). Catalysed by enoyl-[acyl-carrier protein] reductase I: MYF79_30145.
13) Octanoyl-[acp] + Malonyl-[acyl-carrier protein] => 3-Oxodecanoyl-[acp]. Octanoyl-[acp] + Malonyl-[acyl-carrier protein] <=> 3-Oxodecanoyl-[acp] + CO2 + Acyl-carrier protein (R04960, EC 2.3.1.179, 2.3.1.41). Catalysed by 3-oxoacyl-[acyl-carrier-protein] synthase I: MYF79_14840, MYF79_29925, MYF79_09230, MYF79_09260, MYF79_09285; 3-oxoacyl-[acyl-carrier-protein] synthase II: fabF.
14) 3-Oxodecanoyl-[acp] <=> (3R)-3-Hydroxydecanoyl-[acyl-carrier protein]. (3R)-3-Hydroxydecanoyl-[acyl-carrier protein] + NADP+ <=> 3-Oxodecanoyl-[acp] + NADPH (R04534, EC 1.1.1.100). Catalysed by 3-oxoacyl-[acyl-carrier protein] reductase: MYF79_17925, MYF79_22105, MYF79_24455, MYF79_00765, MYF79_00770, MYF79_00830, fabG, MYF79_07345.
15) (3R)-3-Hydroxydecanoyl-[acyl-carrier protein] <=> trans-Dec-2-enoyl-[acp]. (3R)-3-Hydroxydecanoyl-[acyl-carrier protein] <=> trans-Dec-2-enoyl-[acp] + H2O (R04535, EC 4.2.1.59). Catalysed by 3-hydroxyacyl-[acyl-carrier-protein] dehydratase: MYF79_14835, MYF79_09310; UDP-3-O-[3-hydroxymyristoyl] N-acetylglucosamine deacetylase / 3-hydroxyacyl-[acyl-carrier-protein] dehydratase: MYF79_06405.
16) trans-Dec-2-enoyl-[acp] <=> Decanoyl-[acp]. Decanoyl-[acp] + NAD+ <=> trans-Dec-2-enoyl-[acp] + NADH + H+ (R04961, EC 1.3.1.9). Catalysed by enoyl-[acyl-carrier protein] reductase I: MYF79_30145; enoyl-[acyl-carrier protein] reductase II: MYF79_32360. Alternatively: Decanoyl-[acp] + NADP+ <=> trans-Dec-2-enoyl-[acp] + NADPH + H+ (R04962, EC 1.3.1.10). Catalysed by enoyl-[acyl-carrier protein] reductase I: MYF79_30145.
17) Decanoyl-[acp] + Malonyl-[acyl-carrier protein] => 3-Oxododecanoyl-[acp]. Decanoyl-[acp] + Malonyl-[acyl-carrier protein] <=> 3-Oxododecanoyl-[acp] + CO2 + Acyl-carrier protein (R04963, EC 2.3.1.179, 2.3.1.41). Catalysed by 3-oxoacyl-[acyl-carrier-protein] synthase I: MYF79_14840, MYF79_29925, MYF79_09230, MYF79_09260, MYF79_09285; 3-oxoacyl-[acyl-carrier-protein] synthase II: fabF.
18) 3-Oxododecanoyl-[acp] <=> (3R)-3-Hydroxydodecanoyl-[acyl-carrier protein]. (3R)-3-Hydroxydodecanoyl-[acyl-carrier protein] + NADP+ <=> 3-Oxododecanoyl-[acp] + NADPH + H+ (R04964, EC 1.1.1.100). Catalysed by 3-oxoacyl-[acyl-carrier protein] reductase: MYF79_17925, MYF79_22105, MYF79_24455, MYF79_00765, MYF79_00770, MYF79_00830, fabG, MYF79_07345.
19) (3R)-3-Hydroxydodecanoyl-[acyl-carrier protein] <=> trans-Dodec-2-enoyl-[acp]. (3R)-3-Hydroxydodecanoyl-[acyl-carrier protein] <=> trans-Dodec-2-enoyl-[acp] + H2O (R04965, EC 4.2.1.59). Catalysed by 3-hydroxyacyl-[acyl-carrier-protein] dehydratase: MYF79_14835, MYF79_09310; UDP-3-O-[3-hydroxymyristoyl] N-acetylglucosamine deacetylase / 3-hydroxyacyl-[acyl-carrier-protein] dehydratase: MYF79_06405.
20) trans-Dodec-2-enoyl-[acp] <=> Dodecanoyl-[acyl-carrier protein]. Dodecanoyl-[acyl-carrier protein] + NAD+ <=> trans-Dodec-2-enoyl-[acp] + NADH + H+ (R04724, EC 1.3.1.9). Catalysed by enoyl-[acyl-carrier protein] reductase I: MYF79_30145; enoyl-[acyl-carrier protein] reductase II: MYF79_32360. Alternatively: Dodecanoyl-[acyl-carrier protein] + NADP+ <=> trans-Dodec-2-enoyl-[acp] + NADPH + H+ (R04725, EC 1.3.1.10). Catalysed by enoyl-[acyl-carrier protein] reductase I: MYF79_30145.
21) Dodecanoyl-[acyl-carrier protein] + Malonyl-[acyl-carrier protein] => 3-Oxotetradecanoyl-[acp]. Dodecanoyl-[acyl-carrier protein] + Malonyl-[acyl-carrier protein] <=> 3-Oxotetradecanoyl-[acp] + CO2 + Acyl-carrier protein (R04726, EC 2.3.1.179, 2.3.1.41). Catalysed by 3-oxoacyl-[acyl-carrier-protein] synthase I: MYF79_14840, MYF79_29925, MYF79_09230, MYF79_09260, MYF79_09285; 3-oxoacyl-[acyl-carrier-protein] synthase II: fabF.
22) 3-Oxotetradecanoyl-[acp] <=> (3R)-3-Hydroxytetradecanoyl-[acyl-carrier protein]. (3R)-3-Hydroxytetradecanoyl-[acyl-carrier protein] + NADP+ <=> 3-Oxotetradecanoyl-[acp] + NADPH + H+ (R04566, EC 1.1.1.100). Catalysed by 3-oxoacyl-[acyl-carrier protein] reductase: MYF79_17925, MYF79_22105, MYF79_24455, MYF79_00765, MYF79_00770, MYF79_00830, fabG, MYF79_07345.
23) (3R)-3-Hydroxytetradecanoyl-[acyl-carrier protein] <=> trans-Tetradec-2-enoyl-[acp]. (3R)-3-Hydroxytetradecanoyl-[acyl-carrier protein] <=> trans-Tetradec-2-enoyl-[acp] + H2O (R04568, EC 4.2.1.59). Catalysed by 3-hydroxyacyl-[acyl-carrier-protein] dehydratase: MYF79_14835, MYF79_09310; UDP-3-O-[3-hydroxymyristoyl] N-acetylglucosamine deacetylase / 3-hydroxyacyl-[acyl-carrier-protein] dehydratase: MYF79_06405.
24) trans-Tetradec-2-enoyl-[acp] <=> Tetradecanoyl-[acp]. Tetradecanoyl-[acp] + NAD+ <=> trans-Tetradec-2-enoyl-[acp] + NADH + H+ (R04966, EC 1.3.1.9). Catalysed by enoyl-[acyl-carrier protein] reductase I: MYF79_30145; enoyl-[acyl-carrier protein] reductase II: MYF79_32360. Alternatively: Tetradecanoyl-[acp] + NADP+ <=> trans-Tetradec-2-enoyl-[acp] + NADPH + H+ (R04967, EC 1.3.1.10). Catalysed by enoyl-[acyl-carrier protein] reductase I: MYF79_30145.
25) Tetradecanoyl-[acp] + Malonyl-[acyl-carrier protein] => 3-Oxohexadecanoyl-[acp]. Tetradecanoyl-[acp] + Malonyl-[acyl-carrier protein] <=> 3-Oxohexadecanoyl-[acp] + CO2 + Acyl-carrier protein (R04968, EC 2.3.1.179, 2.3.1.41). Catalysed by 3-oxoacyl-[acyl-carrier-protein] synthase I: MYF79_14840, MYF79_29925, MYF79_09230, MYF79_09260, MYF79_09285; 3-oxoacyl-[acyl-carrier-protein] synthase II: fabF.
26) 3-Oxohexadecanoyl-[acp] <=> (3R)-3-Hydroxypalmitoyl-[acyl-carrier protein]. (3R)-3-Hydroxypalmitoyl-[acyl-carrier protein] + NADP+ <=> 3-Oxohexadecanoyl-[acp] + NADPH + H+ (R04543, EC 1.1.1.100). Catalysed by 3-oxoacyl-[acyl-carrier protein] reductase: MYF79_17925, MYF79_22105, MYF79_24455, MYF79_00765, MYF79_00770, MYF79_00830, fabG, MYF79_07345.
27) (3R)-3-Hydroxypalmitoyl-[acyl-carrier protein] <=> trans-Hexadec-2-enoyl-[acp]. (3R)-3-Hydroxypalmitoyl-[acyl-carrier protein] <=> trans-Hexadec-2-enoyl-[acp] + H2O (R04544, EC 4.2.1.59). Catalysed by 3-hydroxyacyl-[acyl-carrier-protein] dehydratase: MYF79_14835, MYF79_09310; UDP-3-O-[3-hydroxymyristoyl] N-acetylglucosamine deacetylase / 3-hydroxyacyl-[acyl-carrier-protein] dehydratase: MYF79_06405.
28) trans-Hexadec-2-enoyl-[acp] <=> Hexadecanoyl-[acp]. Hexadecanoyl-[acp] + NAD+ <=> trans-Hexadec-2-enoyl-[acp] + NADH + H+ (R04969, EC 1.3.1.9). Catalysed by enoyl-[acyl-carrier protein] reductase I: MYF79_30145; enoyl-[acyl-carrier protein] reductase II: MYF79_32360. Alternatively: Hexadecanoyl-[acp] + NADP+ <=> trans-Hexadec-2-enoyl-[acp] + NADPH + H+ (R04970, EC 1.3.1.10). Catalysed by enoyl-[acyl-carrier protein] reductase I: MYF79_30145.

## Reaction sequence 2 (genes listed for only part of it)
1) Acetyl-CoA <=> Malonyl-CoA. ATP + Acetyl-CoA + HCO3- <=> ADP + Orthophosphate + Malonyl-CoA (R00742, EC 6.4.1.2). Catalysed by acetyl-CoA carboxylase, biotin carboxylase subunit: accC (MYF79_07635), accC (MYF79_08365); acetyl-CoA carboxylase carboxyl transferase subunit alpha: MYF79_29085; acetyl-CoA carboxylase carboxyl transferase subunit beta: accD (MYF79_19555); acetyl-CoA carboxylase biotin carboxyl carrier protein: accB (MYF79_08360).
2) Malonyl-CoA => Malonyl-[acyl-carrier protein]. Malonyl-CoA + Acyl-carrier protein <=> CoA + Malonyl-[acyl-carrier protein] (R01626, EC 2.3.1.39). Catalysed by [acyl-carrier-protein] S-malonyltransferase: fabD (MYF79_30480).
3) From the substrate of step 1: Acetyl-CoA => Acetyl-[acyl-carrier protein]. Reaction R01624. No gene is listed for this step.
4) Acetyl-[acyl-carrier protein] + Malonyl-[acyl-carrier protein] => Acetoacetyl-[acp]. Reaction R04355 (MYF79_14840, MYF79_29925, MYF79_09230, MYF79_09260, MYF79_09285, fabF), as in step 1 of reaction sequence 1.
- Alternative to steps 3-4: Acetyl-CoA + Malonyl-[acyl-carrier protein] => Acetoacetyl-[acp]. Acetyl-CoA + Malonyl-[acyl-carrier protein] <=> Acetoacetyl-[acp] + CoA + CO2 (R10707, EC 2.3.1.180). Catalysed by 3-oxoacyl-[acyl-carrier-protein] synthase III: MYF79_29955, MYF79_30450, MYF79_03815.

## Further reactions
- Hexadecanoic acid => Palmitoyl-CoA. ATP + Hexadecanoic acid + CoA <=> AMP + Palmitoyl-CoA + Diphosphate (R01280, EC 6.2.1.3). Catalysed by long-chain-fatty-acid---CoA ligase: MYF79_05590.
- Acyl-[acyl-carrier protein] + Malonyl-[acyl-carrier protein] => 3-Oxoacyl-[acyl-carrier protein]. Acyl-[acyl-carrier protein] + Malonyl-[acyl-carrier protein] <=> 3-Oxoacyl-[acyl-carrier protein] + CO2 + Acyl-carrier protein (R02768, EC 2.3.1.179, 2.3.1.41). Catalysed by 3-oxoacyl-[acyl-carrier-protein] synthase I: MYF79_14840, MYF79_29925, MYF79_09230, MYF79_09260, MYF79_09285; 3-oxoacyl-[acyl-carrier-protein] synthase II: fabF.
- 3-Oxoacyl-[acyl-carrier protein] <=> (3R)-3-Hydroxyacyl-[acyl-carrier protein]. (3R)-3-Hydroxyacyl-[acyl-carrier protein] + NADP+ <=> 3-Oxoacyl-[acyl-carrier protein] + NADPH + H+ (R02767, EC 1.1.1.100). Catalysed by 3-oxoacyl-[acyl-carrier protein] reductase: MYF79_17925, MYF79_22105, MYF79_24455, MYF79_00765, MYF79_00770, MYF79_00830, fabG, MYF79_07345.
- (3R)-3-Hydroxyacyl-[acyl-carrier protein] <=> trans-2,3-Dehydroacyl-[acyl-carrier protein]. (3R)-3-Hydroxyacyl-[acyl-carrier protein] <=> trans-2,3-Dehydroacyl-[acyl-carrier protein] + H2O (R10208, EC 4.2.1.59). Catalysed by 3-hydroxyacyl-[acyl-carrier-protein] dehydratase: MYF79_14835, MYF79_09310; UDP-3-O-[3-hydroxymyristoyl] N-acetylglucosamine deacetylase / 3-hydroxyacyl-[acyl-carrier-protein] dehydratase: MYF79_06405.
- trans-2,3-Dehydroacyl-[acyl-carrier protein] <=> Acyl-[acyl-carrier protein]. Acyl-[acyl-carrier protein] + NAD+ <=> trans-2,3-Dehydroacyl-[acyl-carrier protein] + NADH + H+ (R01403, EC 1.3.1.9). Catalysed by enoyl-[acyl-carrier protein] reductase I: MYF79_30145; enoyl-[acyl-carrier protein] reductase II: MYF79_32360.
- trans-2,3-Dehydroacyl-[acyl-carrier protein] <=> Acyl-[acyl-carrier protein]. Acyl-[acyl-carrier protein] + NADP+ <=> trans-2,3-Dehydroacyl-[acyl-carrier protein] + NADPH + H+ (R01404, EC 1.3.1.10). Catalysed by enoyl-[acyl-carrier protein] reductase I: MYF79_30145.
- Hexadecanoyl-[acp] + Malonyl-[acyl-carrier protein] => 3-Oxostearoyl-[acp]. Hexadecanoyl-[acp] + Malonyl-[acyl-carrier protein] <=> 3-Oxostearoyl-[acp] + Acyl-carrier protein + CO2 (R07762, EC 2.3.1.179, 2.3.1.41). Catalysed by 3-oxoacyl-[acyl-carrier-protein] synthase I: MYF79_14840, MYF79_29925, MYF79_09230, MYF79_09260, MYF79_09285; 3-oxoacyl-[acyl-carrier-protein] synthase II: fabF.
- 3-Oxostearoyl-[acp] <=> (3R)-3-Hydroxyoctadecanoyl-[acyl-carrier protein]. 3-Oxostearoyl-[acp] + NADPH + H+ <=> (3R)-3-Hydroxyoctadecanoyl-[acyl-carrier protein] + NADP+ (R07763, EC 1.1.1.100). Catalysed by 3-oxoacyl-[acyl-carrier protein] reductase: MYF79_17925, MYF79_22105, MYF79_24455, MYF79_00765, MYF79_00770, MYF79_00830, fabG, MYF79_07345.
- (3R)-3-Hydroxyoctadecanoyl-[acyl-carrier protein] <=> (2E)-Octadecenoyl-[acp]. (3R)-3-Hydroxyoctadecanoyl-[acyl-carrier protein] <=> (2E)-Octadecenoyl-[acp] + H2O (R07764, EC 2.3.1.-, 4.2.1.-). Catalysed by 3-hydroxyacyl-[acyl-carrier-protein] dehydratase: MYF79_14835, MYF79_09310.
- (2E)-Octadecenoyl-[acp] <=> Octadecanoyl-[acyl-carrier protein]. (2E)-Octadecenoyl-[acp] + NADH + H+ <=> Octadecanoyl-[acyl-carrier protein] + NAD+ (R07765, EC 1.3.1.9). Catalysed by enoyl-[acyl-carrier protein] reductase I: MYF79_30145; enoyl-[acyl-carrier protein] reductase II: MYF79_32360.
- Long-chain fatty acid => Long-chain acyl-CoA. ATP + Long-chain fatty acid + CoA <=> AMP + Diphosphate + Long-chain acyl-CoA (R00390, EC 6.2.1.3). Catalysed by long-chain-fatty-acid---CoA ligase: MYF79_05590.

## Compounds on the reference map, across all species
Acetyl-CoA; Malonyl-CoA; Palmitoyl-CoA; Acyl-[acyl-carrier protein]; Acyl-carrier protein; Hexadecanoic acid; Malonate; Long-chain fatty acid; 3-Oxoacyl-[acyl-carrier protein]; trans-2,3-Dehydroacyl-[acyl-carrier protein]; (9Z)-Octadecenoic acid; Oleoyl-[acyl-carrier protein]; Malonyl-[acyl-carrier protein]; (3R)-3-Hydroxyacyl-[acyl-carrier protein]; Octadecanoic acid; Decanoic acid; Dodecanoic acid; Long-chain acyl-CoA; Acetyl-[acyl-carrier protein]; Octadecanoyl-[acyl-carrier protein]; cis-Dec-3-enoyl-[acp]; But-2-enoyl-[acyl-carrier protein]; (3R)-3-Hydroxybutanoyl-[acyl-carrier protein]; (3R)-3-Hydroxydecanoyl-[acyl-carrier protein]; (3R)-3-Hydroxyoctanoyl-[acyl-carrier protein]; (3R)-3-Hydroxypalmitoyl-[acyl-carrier protein]; (3R)-3-Hydroxytetradecanoyl-[acyl-carrier protein]; Dodecanoyl-[acyl-carrier protein]; Acetoacetyl-[acp]; Butyryl-[acp]; 3-Oxohexanoyl-[acp]; (3R)-3-Hydroxyhexanoyl-[acyl-carrier protein]; trans-Hex-2-enoyl-[acp]; Hexanoyl-[acp]; 3-Oxooctanoyl-[acp]; trans-Oct-2-enoyl-[acp]; Octanoyl-[acp]; 3-Oxodecanoyl-[acp]; trans-Dec-2-enoyl-[acp]; Decanoyl-[acp]; 3-Oxododecanoyl-[acp]; (3R)-3-Hydroxydodecanoyl-[acyl-carrier protein]; trans-Dodec-2-enoyl-[acp]; 3-Oxotetradecanoyl-[acp]; trans-Tetradec-2-enoyl-[acp]; Tetradecanoyl-[acp]; 3-Oxohexadecanoyl-[acp]; trans-Hexadec-2-enoyl-[acp]; Hexadecanoyl-[acp]; Octanoic acid; Tetradecanoic acid; (9Z)-Hexadecenoic acid; 3-Oxostearoyl-[acp]; (3R)-3-Hydroxyoctadecanoyl-[acyl-carrier protein]; (2E)-Octadecenoyl-[acp]; Hexadecenoyl-[acyl-carrier protein]; Long-chain acyl-[acyl-carrier protein]; n-7 Unsaturated acyl-[acyl-carrier protein]

This pathway is Fatty acid biosynthesis - Chitinophaga filiformis.
KEGG pathway cfil00061
Class: Metabolism > Lipid metabolism

## Modules complete in this genome
- beta-Oxidation, acyl-CoA synthesis (M00086)
- Fatty acid biosynthesis, initiation (M00082)
- Fatty acid biosynthesis, elongation (M00083)

## Related pathways
- Citrate cycle (TCA cycle); Fatty acid degradation; beta-Alanine metabolism; Glycerolipid metabolism; Glycerophospholipid metabolism; Pyruvate metabolism; Lipoic acid metabolism
